phosphatidylcholine biosynthesis IV

Organism: Zea mays
Source: CornCyc table of 20230103 (computationally predicted pathway/genome database)

Identifier: PWY4FS-4
Pathway class: Phosphatidylcholine Biosynthesis
Evidence in the reference record: experimental
References: PMID 7998981, 16666464, 16666397

Summary (from the reference record of this pathway):
Phosphatidylcholine is one of the major constituents of membrane phospholipids (see superpathway of phospholipid biosynthesis II (plants)). The phosphatidylcholine biosynthetic pathways vary among different organisms. There are at least four alternative routes have been reported in plants. Two additional routes were reported in animals[PMID 438165] and bacteria[PMID 10858449]. 1) The Kennedy pathway (phosphatidylcholine biosynthesis I) depends on choline kinase and on the availability of choline. 2) The second pathway (phosphatidylcholine biosynthesis II) depends on three consecutive N-methylation steps that are carried out on phospho-bases, phosphoethanolamine, phospho-N-methylethanolamine, and phospho-N-dimethylethanolamine. 3) The third pathway (phosphatidylcholine biosynthesis IV) depends on an initial N-methylation with phospho-base phosphoethanolamine, and followed by two downstream N-methylations on phosphatidyl-bases, phosphatidyl-N-methylethanolamine and phosphatidyl-N-dimethylethanolamine. In plants, phosphatidyl-N-methylethanolamine is believed to be derived from CDP-methylethanolamine, whereas in animals, it is a direct methylation product from phosphatidylethanolamine[PMID 438165]. 4) The forth pathway (depicted here) depends on two N-methylations with phospho-base phosphoethanolamine and phospho-N-methylethanolamine, followed by a downstream N-methylation on phosphatidyl-base phosphatidyl-N-dimethylethanolamine. Radio tracer experiments with crude cell extracts suggested such a pathway in carrot[PMID 16666464] and in olive[PMID 7998981].

Steps:
1. S-adenosyl-L-methionine + O-phosphoethanolamine => H+ + S-adenosyl-L-homocysteine + N-methylethanolamine phosphate (EC 2.1.1.103; 2.1.1.103-RXN)
   enzyme: phosphoethanolamine N-methyltransferase, encoded by Zm00001eb045860, Zm00001eb148100, Zm00001eb149130, Zm00001eb155940, Zm00001eb221850, Zm00001eb294690, Zm00001eb341430, Zm00001eb346160, Zm00001eb360800
2. S-adenosyl-L-methionine + N-methylethanolamine phosphate => H+ + N-dimethylethanolamine phosphate + S-adenosyl-L-homocysteine (EC 2.1.1.103; RXN-5642)
   no enzyme is linked to this step in the database
3. H+ + N-dimethylethanolamine phosphate + CTP => CDP-N-dimethylethanolamine + diphosphate (EC 2.7.7; RXN4FS-3)
   no enzyme is linked to this step in the database
4. CDP-N-dimethylethanolamine + a 1,2-diacyl-sn-glycerol => a phosphatidyl-N-dimethylethanolamine + CMP + H+ (EC 2.7.8; RXN4FS-4)
   no enzyme is linked to this step in the database
5. S-adenosyl-L-methionine + a phosphatidyl-N-dimethylethanolamine => a phosphatidylcholine + S-adenosyl-L-homocysteine + H+ (EC 2.1.1.71; RXN4FS-2)
   no enzyme is linked to this step in the database

Genes (9): Zm00001eb045860, Zm00001eb148100, Zm00001eb149130, Zm00001eb155940, Zm00001eb221850, Zm00001eb294690, Zm00001eb341430, Zm00001eb346160, Zm00001eb360800
